Pathway: Mismatch repair - Thermoanaerobacter mathranii
KEGG pathway tmt03430
Organism: Thermoanaerobacter mathranii (Prokaryotes > Bacteria > Clostridia > Thermoanaerobacter)
The steps and any description are KEGG's general ones. This genome's genes are matched to them by orthology.
Class: Genetic Information Processing > Replication and repair

## Genes
* Tmath_1204: DNA mismatch repair protein MutS [K03555]
* Tmath_1519: MutS2 family protein [K07456]
* Tmath_0649: ATP-dependent DNA helicase PcrA [K03657; EC 5.6.2.4]
* Tmath_1143: exodeoxyribonuclease VII, large subunit [K03601; EC 3.1.11.6]
* Tmath_1144: exodeoxyribonuclease VII, small subunit [K03602; EC 3.1.11.6]
* Tmath_1076: single-stranded-DNA-specific exonuclease RecJ [K07462; EC 3.1.-.-]
* Tmath_2265: single-strand binding protein [K03111]
* Tmath_1622: DNA polymerase III, alpha subunit [K02337; EC 2.7.7.7]
* Tmath_1243: DNA polymerase III, alpha subunit [K03763; EC 2.7.7.7]
* Tmath_0002: DNA polymerase III, beta subunit [K02338; EC 2.7.7.7]
* Tmath_0100: DNA polymerase III, subunits gamma and tau [K02343; EC 2.7.7.7]
* Tmath_0921: DNA polymerase III, delta subunit [K02340; EC 2.7.7.7]
* Tmath_0146: DNA polymerase III, delta prime subunit [K02341; EC 2.7.7.7]
* Tmath_0650: DNA ligase, NAD-dependent [K01972; EC 6.5.1.2]
